A KEGG organism pathway
Organism: Moniliophthora perniciosa (Eukaryotes > Fungi > Basidiomycetes > Agaricomycetes)
Derived from the reference map by orthology, which does not show that the pathway is active here.

Reactions:
- L-Glutamate => 4-Aminobutanoate. L-Glutamate <=> 4-Aminobutanoate + CO2 (R00261, EC 4.1.1.15). Catalysed by glutamate decarboxylase: MPER_10570.
- L-Glutamate <=> Ammonia + 2-Oxoglutarate. L-Glutamate + NAD+ + H2O <=> 2-Oxoglutarate + Ammonia + NADH + H+ (R00243, EC 1.4.1.2). Catalysed by glutamate dehydrogenase: MPER_03452.
- L-Glutamate <=> Ammonia + 2-Oxoglutarate. L-Glutamate + NADP+ + H2O <=> 2-Oxoglutarate + Ammonia + NADPH + H+ (R00248, EC 1.4.1.4). Catalysed by glutamate dehydrogenase (NADP+): MPER_04103.
- L-Glutamate => L-Glutamine. ATP + L-Glutamate + Ammonia <=> ADP + Orthophosphate + L-Glutamine (R00253, EC 6.3.1.2). Catalysed by glutamine synthetase: MPER_11339.
- 2-Oxoglutaramate => 2-Oxoglutarate. 2-Oxoglutaramate + H2O <=> 2-Oxoglutarate + Ammonia (R00269, EC 3.5.1.3). Catalysed by omega-amidase: MPER_05611.
- L-Glutamine => D-Glucosamine 6-phosphate. L-Glutamine + D-Fructose 6-phosphate <=> L-Glutamate + D-Glucosamine 6-phosphate (R00768, EC 2.6.1.16). Catalysed by glutamine---fructose-6-phosphate transaminase (isomerizing): MPER_09039.
- (S)-1-Pyrroline-5-carboxylate <=> L-Glutamate. (S)-1-Pyrroline-5-carboxylate + NAD+ + 2 H2O <=> L-Glutamate + NADH + H+ (R00707, EC 1.2.1.88). Catalysed by 1-pyrroline-5-carboxylate dehydrogenase: MPER_10681.
- (S)-1-Pyrroline-5-carboxylate <=> L-Glutamate. (S)-1-Pyrroline-5-carboxylate + NADP+ + 2 H2O <=> L-Glutamate + NADPH + H+ (R00708, EC 1.2.1.88). Catalysed by 1-pyrroline-5-carboxylate dehydrogenase: MPER_10681.
- 2-Oxosuccinamate => Oxaloacetate. 2-Oxosuccinamate + H2O <=> Oxaloacetate + Ammonia (R00348, EC 3.5.1.3). Catalysed by omega-amidase: MPER_05611.
- L-Aspartate <=> L-Asparagine. ATP + L-Aspartate + L-Glutamine + H2O <=> AMP + Diphosphate + L-Asparagine + L-Glutamate (R00578, EC 6.3.5.4). Catalysed by asparagine synthase (glutamine-hydrolysing): MPER_07359, MPER_12605.
- L-Aspartate => N6-(1,2-Dicarboxyethyl)-AMP. GTP + IMP + L-Aspartate <=> GDP + Orthophosphate + N6-(1,2-Dicarboxyethyl)-AMP (R01135, EC 6.3.4.4). Catalysed by adenylosuccinate synthase: MPER_08328.
- L-Aspartate => N-(L-Arginino)succinate. ATP + L-Citrulline + L-Aspartate <=> AMP + Diphosphate + N-(L-Arginino)succinate (R01954, EC 6.3.4.5). Catalysed by argininosuccinate synthase: MPER_08828.

Compounds on the reference map, across all species:
Ammonia; Pyruvate; L-Glutamate; 2-Oxoglutarate; Oxaloacetate; L-Alanine; Succinate; L-Aspartate; L-Glutamine; Fumarate; L-Asparagine; Citrate; Carbamoyl phosphate; Succinate semialdehyde; 4-Aminobutanoate; D-Glucosamine 6-phosphate; D-Aspartate; N-Carbamoyl-L-aspartate; 2-Oxoglutaramate; N-Acetyl-L-aspartate; 2-Oxosuccinamate; 5-Phosphoribosylamine; N-(L-Arginino)succinate; N6-(1,2-Dicarboxyethyl)-AMP; (S)-1-Pyrroline-5-carboxylate; N-Acetylaspartylglutamate; beta-Citryl-L-glutamate; N-Acetylaspartylglutamylglutamate

This pathway is Alanine, aspartate and glutamate metabolism - Moniliophthora perniciosa.
KEGG pathway mpr00250
Class: Metabolism > Amino acid metabolism

Related pathways:
- Glycolysis / Gluconeogenesis; Citrate cycle (TCA cycle); Arginine biosynthesis; Purine metabolism; Pyrimidine metabolism; Glycine, serine and threonine metabolism; Monobactam biosynthesis; Lysine biosynthesis; Arginine and proline metabolism; Histidine metabolism; beta-Alanine metabolism; Cyanoamino acid metabolism; D-Amino acid metabolism; Glutathione metabolism; Amino sugar and nucleotide sugar metabolism; Pyruvate metabolism; Glyoxylate and dicarboxylate metabolism; Butanoate metabolism; Nicotinate and nicotinamide metabolism; Pantothenate and CoA biosynthesis; Porphyrin metabolism; Nitrogen metabolism
